Nitrogen metabolism in Marinobacter salarius R9SW1
Subsystem of EMBL GEMs Marinobacter salarius R9SW1, a genome-scale metabolic model of Marinobacter salarius R9SW1. It holds 8 reactions and 5 genes.
The model file names no subsystems; reactions are grouped by the subsystem or pathway that their identifiers have in BiGG, VMH, KEGG or MetaCyc, so a group may be only a fragment of its pathway.

1. Agmatine deaminase (AGMDA), EC 3.5.3.12
   Agmatine + H2O => H+ + Ammonium + N-Carbamoylputrescine  (cytosol)
   Genes: WP_082040548.1

2. N-carbamoylputrescine amidohydrolase (CBPAH)
   2 H+ + 2 H2O + N-Carbamoylputrescine => Bicarbonate + Ammonium + Putrescine  (cytosol)
   Genes: WP_041334272.1

3. Allantoinase (ALLTN), EC 3.5.2.5
   Allantoin + H2O => Allantoate + H+  (cytosol)
   Genes: WP_041332577.1

4. Carbamate kinase (CBMKr), EC 2.7.2.2
   ATP + CO2 + Ammonium <=> ADP + Carbamoyl phosphate + 2 H+  (cytosol)

5. GLYCL 2 (GLYCL_2), EC 2.1.2.10
   CO2 + 5,10-Methylenetetrahydrofolate + NADH + Ammonium => Glycine + NAD+ + 5,6,7,8-Tetrahydrofolate  (cytosol)
   Genes: WP_041335349.1

6. Nitrate reductase (Menaquinol-8) (periplasm) (NO3R2bpp), EC 1.7.99.4
   Menaquinol 8 [cytosol] + Nitrate [periplasm] => Menaquinone 8 [cytosol] + H2O [periplasm] + Nitrite [periplasm]

7. Nitrite Reductase (Menaquinole-8, periplasm) (NTRIR4pp)
   3 Menaquinol 8 [cytosol] + 2 H+ [periplasm] + Nitrite [periplasm] => 3 Menaquinone 8 [cytosol] + 2 H2O [periplasm] + Ammonium [periplasm]

8. Ureidoglycolate hydrolase (UGLYCH), EC 3.5.3.19
   2 H+ + H2O + (-)-Ureidoglycolate => CO2 + Glyoxylate + 2 Ammonium  (cytosol)
   Genes: MARSALSMR5_RS18610

Genes: WP_082040548.1, WP_041332577.1, WP_041334272.1, WP_041335349.1, MARSALSMR5_RS18610